Lysine biosynthesis - Aerococcus loyolae
KEGG pathway aloy00300
Organism: Aerococcus loyolae (Prokaryotes > Bacteria > Bacilli > Aerococcus)
Genes are placed on KEGG's reference pathway by orthology. The organism may not use every step.
Class: Metabolism > Amino acid metabolism

Lysine biosynthesis, DAP dehydrogenase pathway, aspartate => lysine (module M00526, complete in this genome)
Step 1: L-Aspartate => 4-Phospho-L-aspartate. ATP + L-Aspartate <=> ADP + 4-Phospho-L-aspartate (R00480, EC 2.7.2.4). Catalysed by aspartate kinase: CJ190_003965.
Step 2: 4-Phospho-L-aspartate => L-Aspartate 4-semialdehyde. L-Aspartate 4-semialdehyde + Orthophosphate + NADP+ <=> 4-Phospho-L-aspartate + NADPH + H+ (R02291, EC 1.2.1.11). Catalysed by aspartate-semialdehyde dehydrogenase: CJ190_002230.
Step 3: L-Aspartate 4-semialdehyde => (2S,4S)-4-Hydroxy-2,3,4,5-tetrahydrodipicolinate. L-Aspartate 4-semialdehyde + Pyruvate <=> (2S,4S)-4-Hydroxy-2,3,4,5-tetrahydrodipicolinate + H2O (R10147, EC 4.3.3.7). Catalysed by 4-hydroxy-tetrahydrodipicolinate synthase: dapA (CJ190_001940).
Step 4: (2S,4S)-4-Hydroxy-2,3,4,5-tetrahydrodipicolinate => 2,3,4,5-Tetrahydrodipicolinate. 2,3,4,5-Tetrahydrodipicolinate + NAD+ + H2O <=> (2S,4S)-4-Hydroxy-2,3,4,5-tetrahydrodipicolinate + NADH + H+ (R04198, EC 1.17.1.8). Catalysed by 4-hydroxy-tetrahydrodipicolinate reductase: dapB (CJ190_003310). Alternatively: 2,3,4,5-Tetrahydrodipicolinate + NADP+ + H2O <=> (2S,4S)-4-Hydroxy-2,3,4,5-tetrahydrodipicolinate + NADPH + H+ (R04199, EC 1.17.1.8). Catalysed by 4-hydroxy-tetrahydrodipicolinate reductase: dapB.
Step 5: 2,3,4,5-Tetrahydrodipicolinate => L-2-Amino-6-oxoheptanedioate. L-2-Amino-6-oxoheptanedioate <=> 2,3,4,5-Tetrahydrodipicolinate + H2O (R04336). Non-enzymatic.
Step 6: L-2-Amino-6-oxoheptanedioate <=> meso-2,6-Diaminoheptanedioate. meso-2,6-Diaminoheptanedioate + NADP+ + H2O <=> L-2-Amino-6-oxoheptanedioate + Ammonia + NADPH + H+ (R02755, EC 1.4.1.16). Catalysed by diaminopimelate dehydrogenase: CJ190_003725.
Step 7: meso-2,6-Diaminoheptanedioate => L-Lysine. meso-2,6-Diaminoheptanedioate <=> L-Lysine + CO2 (R00451, EC 4.1.1.20). Catalysed by diaminopimelate decarboxylase: lysA (CJ190_003720).

Further reactions
* N-Acetyl-L-2-amino-6-oxopimelate => N6-Acetyl-LL-2,6-diaminoheptanedioate. N6-Acetyl-LL-2,6-diaminoheptanedioate + 2-Oxoglutarate <=> N-Acetyl-L-2-amino-6-oxopimelate + L-Glutamate (R04467, EC 2.6.1.-). Catalysed by aminotransferase: CJ190_007530.
* N-Succinyl-LL-2,6-diaminoheptanedioate => LL-2,6-Diaminoheptanedioate. N-Succinyl-LL-2,6-diaminoheptanedioate + H2O <=> Succinate + LL-2,6-Diaminoheptanedioate (R02734, EC 3.5.1.18). Catalysed by succinyl-diaminopimelate desuccinylase: CJ190_001970, CJ190_004620.
* UDP-N-acetylmuramoyl-L-alanyl-gamma-D-glutamyl-meso-2,6-diaminopimelate => UDP-N-acetylmuramoyl-L-alanyl-D-glutamyl-6-carboxy-L-lysyl-D-alanyl-D-alanine. ATP + UDP-N-acetylmuramoyl-L-alanyl-gamma-D-glutamyl-meso-2,6-diaminopimelate + D-Alanyl-D-alanine <=> ADP + Orthophosphate + UDP-N-acetylmuramoyl-L-alanyl-D-glutamyl-6-carboxy-L-lysyl-D-alanyl-D-alanine (R04617, EC 6.3.2.10). Catalysed by UDP-N-acetylmuramoyl-tripeptide--D-alanyl-D-alanine ligase: murF (CJ190_007470).
* L-Homoserine <=> L-Aspartate 4-semialdehyde. L-Homoserine + NAD+ <=> L-Aspartate 4-semialdehyde + NADH + H+ (R01773, EC 1.1.1.3). Catalysed by homoserine dehydrogenase: CJ190_002910.
* L-Homoserine <=> L-Aspartate 4-semialdehyde. L-Homoserine + NADP+ <=> L-Aspartate 4-semialdehyde + NADPH + H+ (R01775, EC 1.1.1.3). Catalysed by homoserine dehydrogenase: CJ190_002910.

Modules complete in this genome
* Lysine biosynthesis, DAP dehydrogenase pathway, aspartate => lysine (M00526)
